Organism: Pseudokineococcus lusitanus. Proteins placed by automatic annotation (unreviewed entries).

Sub-pathway: FAD from FMN
Step 1 of 1: FAD synthase (EC 2.7.7.2); riboflavin kinase (EC 2.7.1.26). Genes: EDC03_1269 (A0A3N1HMH8)
  FMN + ATP + H(+) = FAD + diphosphate [RHEA:17237]
  riboflavin + ATP = FMN + ADP + H(+) [RHEA:14357]

Pathway: FAD biosynthesis (cofactor biosynthesis) in Pseudokineococcus lusitanus.
